A KEGG organism pathway
Organism: Mya arenaria (softshell) (Eukaryotes > Animals > other Protostomes > Mollusks)
Derived from the reference map by orthology, which does not show that the pathway is active here.
Only part of this genome's gene assignments is listed here.

[Reaction sequence 1]
(1) sn-Glycerol 3-phosphate => 1-Acyl-sn-glycerol 3-phosphate. sn-Glycerol 3-phosphate + Acyl-CoA <=> 1-Acyl-sn-glycerol 3-phosphate + CoA (R00851, EC 2.3.1.15). Catalysed by glycerol-3-phosphate O-acyltransferase 1/2: 128211330; glycerol-3-phosphate O-acyltransferase 3/4: 128212072.
(2) 1-Acyl-sn-glycerol 3-phosphate => Phosphatidate. Phosphatidate + CoA <=> 1-Acyl-sn-glycerol 3-phosphate + Acyl-CoA (R02241, EC 2.3.1.51). Catalysed by lysocardiolipin and lysophospholipid acyltransferase: 128207973, 128218843; lysophospholipid acyltransferase 1/2: 128205818; lysophosphatidic acid acyltransferase / lysophosphatidylinositol acyltransferase: 128238439.
(3) Phosphatidate => 1,2-Diacyl-sn-glycerol. Phosphatidate + H2O <=> 1,2-Diacyl-sn-glycerol + Orthophosphate (R02239, EC 3.1.3.4). Catalysed by phospholipid phosphatase: 128213282, 128213556, 128213557, 128213832, 128241001; phosphatidate phosphatase LPIN: 128205772; diacylglycerol diphosphate phosphatase / phosphatidate phosphatase: 128212316.
(4) 1,2-Diacyl-sn-glycerol => Triacylglycerol. Triacylglycerol + CoA <=> 1,2-Diacyl-sn-glycerol + Acyl-CoA (R02251, EC 2.3.1.20). Catalysed by diacylglycerol O-acyltransferase 1: 128243047.

[Reaction sequence 2]
(1) Triacylglycerol => 1,2-Diacyl-sn-glycerol. Triacylglycerol + H2O <=> 1,2-Diacyl-sn-glycerol + Fatty acid (R02250, EC 3.1.1.3). Catalysed by bile salt-stimulated lipase: 128237532; pancreatic triacylglycerol lipase: 128212980; pancreatic lipase-related protein 1: 128213231, 128215017; pancreatic lipase-related protein 2: 128214495; pancreatic lipase-related protein 3: 128215104; gastric triacylglycerol lipase: 128245927; patatin-like phospholipase domain-containing protein 2: 128231861.
(2) 1,2-Diacyl-sn-glycerol => 1-Acylglycerol. 1,2-Diacyl-sn-glycerol + H2O <=> 1-Acylglycerol + Fatty acid (R02687, EC 3.1.1.3). Catalysed by bile salt-stimulated lipase: 128237532; pancreatic triacylglycerol lipase: 128212980; pancreatic lipase-related protein 1: 128213231, 128215017; pancreatic lipase-related protein 2: 128214495; pancreatic lipase-related protein 3: 128215104; gastric triacylglycerol lipase: 128245927; patatin-like phospholipase domain-containing protein 2: 128231861.
(3) 1-Acylglycerol => Glycerol. 1-Acylglycerol + H2O <=> Glycerol + Fatty acid (R01351, EC 3.1.1.23). Catalysed by acylglycerol lipase: 128217804; abhydrolase domain-containing protein 16A: 128224444.

[Further reactions]
* Glycerol => sn-Glycerol 3-phosphate. ATP + Glycerol <=> ADP + sn-Glycerol 3-phosphate (R00847, EC 2.7.1.30). Catalysed by glycerol kinase: 128234526.
* 1-Acylglycerol => 1-Acyl-sn-glycerol 3-phosphate. ATP + 1-Acylglycerol <=> ADP + 1-Acyl-sn-glycerol 3-phosphate (R02757, EC 2.7.1.94). Catalysed by acylglycerol kinase: 128226498.
* 1-Acylglycerol => 1,2-Diacyl-sn-glycerol. Acyl-CoA + 1-Acylglycerol <=> CoA + 1,2-Diacyl-sn-glycerol (R03755, EC 2.3.1.22). Catalysed by 2-acylglycerol O-acyltransferase 2: 128219986; DGAT1/2-independent enzyme synthesizing storage lipids: 128214342.
* 1,2-Diacyl-sn-glycerol => Phosphatidate. ATP + 1,2-Diacyl-sn-glycerol <=> ADP + Phosphatidate (R02240, EC 2.7.1.107). Catalysed by diacylglycerol kinase (ATP): 128224755.
* 1-Acylglycerol => 1,2-Diacyl-sn-glycerol. 2,3-Dehydroacyl-CoA + 1-Acylglycerol <=> CoA + 1,2-Diacyl-sn-glycerol (R03756, EC 2.3.1.22). Catalysed by 2-acylglycerol O-acyltransferase 2: 128219986; DGAT1/2-independent enzyme synthesizing storage lipids: 128214342.
* Glycerone => Glycerone phosphate. ATP + Glycerone <=> ADP + Glycerone phosphate (R01011, EC 2.7.1.29). Catalysed by triose/dihydroxyacetone kinase / FAD-AMP lyase (cyclizing): 128208771.
* D-Glyceraldehyde <=> D-Glycerate. D-Glyceraldehyde + NAD+ + H2O <=> D-Glycerate + NADH + H+ (R01752, EC 1.2.1.3). Catalysed by aldehyde dehydrogenase (NAD+): 128231138; aldehyde dehydrogenase family 9 member A1: 128228880; aldehyde dehydrogenase family 7 member A1: 128228762.
* D-Glycerate => 2-Phospho-D-glycerate. D-Glycerate + ATP <=> 2-Phospho-D-glycerate + ADP (R08572, EC 2.7.1.165). Catalysed by glycerate 2-kinase: 128216673.

This pathway is Glycerolipid metabolism - Mya arenaria (softshell).
KEGG pathway maea00561
Class: Metabolism > Lipid metabolism

[Modules complete in this genome]
* Acylglycerol degradation (M00098)
* Triacylglycerol biosynthesis (M00089)
